Chromatin organisation > post-translational histone modification > histone acetylation > HD1-type histone deacetylase family > class-I histone deacetylase activities > HDA9-PWR deacetylation complex > component PWR
Marchantia polymorpha, MapMan bin assignment (MapMan store resource 538)

Identifier: 12.3.2.3.1.1.2
Parent bin: Chromatin organisation > post-translational histone modification > histone acetylation > HD1-type histone deacetylase family > class-I histone deacetylase activities > HDA9-PWR deacetylation complex

Genes assigned to this bin (1):
- mapoly0001s0480
